AGORA2 Streptococcus timonensis CSUR P2915: genome-scale metabolic model of Streptococcus timonensis CSUR P2915 (version 2.01)
AGORA2 reconstructs the metabolism of human-associated microbes: drafts from KBase/ModelSEED refined with the DEMETER pipeline (Heinken et al. 2023, PMID 36658342).

The model has 765 reactions, 733 metabolites and 502 genes. Metabolites by compartment: cytosol 652, extracellular space 81.

Subsystems (reactions, genes):
- Exchange/demand reaction: 90, 110
- Transport, extracellular: 88, 84
- Glycerophospholipid metabolism: 56, 11
- Cell wall biosynthesis: 51, 23
- Nucleotide interconversion: 43, 25
- Fatty acid synthesis: 42, 8
- Glycolysis/gluconeogenesis: 33, 24
- Folate metabolism: 22, 15
- Methionine and cysteine metabolism: 20, 17
- Pyrimidine synthesis: 20, 9
- Peptide metabolism: 18, 2
- Ubiquinone and other terpenoid-quinone biosynthesis: 16, 0
- Pyruvate metabolism: 15, 15
- Aminosugar metabolism: 15, 14
- Starch and sucrose metabolism: 15, 4
- Pentose phosphate pathway: 14, 12
- NAD metabolism: 14, 10
- Valine, leucine, and isoleucine metabolism: 13, 8
- Purine synthesis: 13, 11
- Phenylalanine metabolism: 13, 12
- Glycine, serine, alanine, and threonine metabolism: 10, 10
- Fatty acid oxidation: 8, 7
- Lysine metabolism: 8, 5
- CoA synthesis: 8, 6
- Galactose metabolism: 8, 9
- Pyrimidine catabolism: 7, 6
- Purine catabolism: 7, 4
- Butanoate metabolism: 6, 5
- Arginine and proline metabolism: 6, 6
- Alanine and aspartate metabolism: 6, 6
- Glutamate metabolism: 6, 9
- Vitamin B12 metabolism: 5, 0
- Squalene and cholesterol synthesis: 5, 5
- Vitamin B6 metabolism: 4, 4
- Nucleotide salvage pathway: 4, 4
- Cholesterol metabolism: 4, 3
- Tryptophan metabolism: 3, 2
- Urea cycle: 3, 10
- Reactions with no subsystem: 3, 8
- Biotin metabolism: 3, 3
- Tetrahydrobiopterin metabolism: 3, 2
- Fructose and mannose metabolism: 3, 3
- Vitamin B2 metabolism: 3, 2
- Terpenoid backbone biosynthesis: 3, 0
- Inositol phosphate metabolism: 3, 1
- Tyrosine metabolism: 3, 4
- Glutathione metabolism: 2, 3
- Citric acid cycle: 2, 0
- Nucleotide sugar metabolism: 2, 2
- tRNA Charging: 2, 2
- Propanoate metabolism: 2, 2
- Miscellaneous: 1, 1
- Inorganic ion metabolism: 1, 1
- Glyoxylate and dicarboxylate metabolism: 1, 1
- Histone phosphorylation: 1, 1
- Oxidative phosphorylation: 1, 1
- ROS detoxification: 1, 1
- Plant polysaccharide degradation: 1, 1
- Lipopolysaccharide biosynthesis: 1, 1
- Thiamine metabolism: 1, 1
- Others: 1, 2
- Sulfur metabolism: 1, 3
- Unassigned: 1, 1